One subsystem of EMBL GEMs Paracoccus isoporae DSM 22220, a genome-scale metabolic model of Paracoccus isoporae DSM 22220: 56 reactions and 32 genes.
The model file names no subsystems; reactions are grouped by the subsystem or pathway that their identifiers have in BiGG, VMH, KEGG or MetaCyc, so a group may be only a fragment of its pathway.

reaction | equation | compartment | EC | gene rule | PMID
Acyl-CoA dehydrogenase (butanoyl-CoA) | Butanoyl-CoA + FAD <=> Crotonoyl-CoA + FADH2 | cytosol | 1.3.99.3 | WP_090520843.1 or WP_090522154.1 or WP_090524151.1 or WP_090524758.1 or WP_090524759.1 | -
3-hydroxyacyl-CoA dehydratase (3-hydroxybutanoyl-CoA) | (S)-3-Hydroxybutanoyl-CoA <=> Crotonoyl-CoA + H2O | cytosol | 4.2.1.55 | WP_090522005.1 or WP_090522324.1 or WP_090524789.1 or WP_090525292.1 or WP_090525764.1 | -
Acyl-CoA dehydrogenase (hexanoyl-CoA) | FAD + Hexanoyl-CoA (n-C6:0CoA) <=> FADH2 + Trans-Hex-2-enoyl-CoA | cytosol | 1.3.99.3 | WP_090520843.1 or WP_090522154.1 or WP_090524151.1 or WP_090524758.1 or WP_090524759.1 | -
3-hydroxyacyl-CoA dehydratase (3-hydroxyhexanoyl-CoA) | (S)-3-Hydroxyhexanoyl-CoA <=> H2O + Trans-Hex-2-enoyl-CoA | cytosol | 4.2.1.74 | WP_090522005.1 or WP_090522324.1 or WP_090525292.1 or WP_090525764.1 | -
Acyl-CoA dehydrogenase (octanoyl-CoA) | FAD + Octanoyl-CoA (n-C8:0CoA) <=> FADH2 + Trans-Oct-2-enoyl-CoA | cytosol | 1.3.99.3 | WP_090520843.1 or WP_090524151.1 or WP_090524758.1 or WP_090524759.1 | -
3-hydroxyacyl-CoA dehydratase (3-hydroxyoctanoyl-CoA) | (S)-3-Hydroxyoctanoyl-CoA <=> H2O + Trans-Oct-2-enoyl-CoA | cytosol | 4.2.1.74 | WP_090522005.1 or WP_090522324.1 or WP_090525292.1 or WP_090525764.1 | -
Acyl-CoA dehydrogenase (dodecanoyl-CoA) | Dodecanoyl-CoA (n-C12:0CoA) + FAD => Trans-Dodec-2-enoyl-CoA + FADH2 | cytosol | 1.3.99.3 | WP_090520843.1 or WP_090524151.1 or WP_090524758.1 or WP_090524759.1 | -
3-hydroxyacyl-CoA dehydratase (3-hydroxydodecanoyl-CoA) | (S)-3-Hydroxydodecanoyl-CoA <=> Trans-Dodec-2-enoyl-CoA + H2O | cytosol | 4.2.1.74 | WP_090522005.1 or WP_090522324.1 or WP_090525292.1 or WP_090525764.1 | -
Acyl-CoA dehydrogenase (tetradecanoyl-CoA) | FAD + Tetradecanoyl-CoA (n-C14:0CoA) <=> FADH2 + Trans-Tetradec-2-enoyl-CoA | cytosol | 1.3.99.3 | WP_090520843.1 or WP_090524151.1 or WP_090524758.1 or WP_090524759.1 | -
3-cis-2-trans-enoyl-CoA isomerase | Tetradecenoyl-CoA (n-C14:1CoA) <=> Trans-Tetradec-2-enoyl-CoA | cytosol | 5.3.3.8 | WP_090522324.1 or WP_090524449.1 or WP_090525292.1 or WP_090525764.1 | -
3-hydroxyacyl-CoA dehydratase (3-hydroxytetradecanoyl-CoA) | (S)-3-Hydroxytetradecanoyl-CoA <=> H2O + Trans-Tetradec-2-enoyl-CoA | cytosol | 4.2.1.74 | WP_090522005.1 or WP_090522324.1 or WP_090525292.1 or WP_090525764.1 | -
Acyl-CoA dehydrogenase (octadecanoyl-CoA) | FAD + Stearoyl-CoA (n-C18:0CoA) <=> FADH2 + Trans-Octadec-2-enoyl-CoA | cytosol | - | WP_090520843.1 or WP_090524151.1 or WP_090524758.1 or WP_090524759.1 | -
3-cis-2-trans-enoyl-CoA isomerase | Octadecenoyl-CoA (n-C18:1CoA) <=> Trans-Octadec-2-enoyl-CoA | cytosol | 5.3.3.8 | WP_090522324.1 or WP_090524449.1 or WP_090525292.1 or WP_090525764.1 | -
3-hydroxyacyl-CoA dehydratase (3-hydroxyoctadecanoyl-CoA) | (S)-3-Hydroxyoctadecanoyl-CoA <=> H2O + Trans-Octadec-2-enoyl-CoA | cytosol | 4.2.1.134 | WP_090522324.1 or WP_090525292.1 or WP_090525764.1 | -
3-cis-2-trans-enoyl-CoA isomerase | Hexadecenoyl-CoA (n-C16:1CoA) <=> Trans-Hexadec-2-enoyl-CoA | cytosol | 5.3.3.8 | WP_090522324.1 or WP_090524449.1 or WP_090525292.1 or WP_090525764.1 | -
Acyl-CoA dehydrogenase (hexadecanoyl-CoA) | FAD + Palmitoyl-CoA (n-C16:0CoA) <=> FADH2 + Trans-Hexadec-2-enoyl-CoA | cytosol | 1.3.99.3 | WP_090520843.1 or WP_090524151.1 or WP_090524758.1 or WP_090524759.1 | -
3-hydroxyacyl-CoA dehydratase (3-hydroxyhexadecanoyl-CoA) | (S)-3-Hydroxyhexadecanoyl-CoA <=> H2O + Trans-Hexadec-2-enoyl-CoA | cytosol | 4.2.1.74 | WP_090522005.1 or WP_090522324.1 or WP_090525292.1 or WP_090525764.1 | -
Acetyl-CoA C-acetyltransferase | 2 Acetyl-CoA <=> Acetoacetyl-CoA + CoA | cytosol | 2.3.1.9 | WP_090522326.1 or WP_090523724.1 or WP_090524147.1 | -
3-hydroxyacyl-CoA dehydrogenase (acetoacetyl-CoA) | Acetoacetyl-CoA + H+ + NADH <=> (S)-3-Hydroxybutanoyl-CoA + NAD+ | cytosol | 1.1.1.35 | WP_090519793.1 or WP_090524248.1 | -
3-hydroxyacyl-CoA dehydrogenase (acetoacetyl-CoA) | (S)-3-Hydroxybutanoyl-CoA + NAD+ => Acetoacetyl-CoA + H+ + NADH | cytosol | 1.1.1.35 | WP_090522324.1 or WP_090523014.1 or WP_090524449.1 or WP_090524789.1 | -
3-ketoacyl-CoA thiolase | Acetoacetyl-CoA + CoA => 2 Acetyl-CoA | cytosol | 2.3.1.9 | WP_090522714.1 | -
Acetyl-CoA C-acyltransferase (butanoyl-CoA) (r) | Acetyl-CoA + Butanoyl-CoA <=> 3-Oxohexanoyl-CoA + CoA | cytosol | 2.3.1.9 | WP_090522326.1 or WP_090523724.1 or WP_090524147.1 | -
3-hydroxyacyl-CoA dehydrogenase (3-oxohexanoyl-CoA) | 3-Oxohexanoyl-CoA + H+ + NADH <=> (S)-3-Hydroxyhexanoyl-CoA + NAD+ | cytosol | 1.1.1.35 | WP_090519793.1 or WP_090524248.1 | -
3-hydroxyacyl-CoA dehydrogenase (3-oxohexanoyl-CoA) | (S)-3-Hydroxyhexanoyl-CoA + NAD+ => 3-Oxohexanoyl-CoA + H+ + NADH | cytosol | 1.1.1.35 | WP_090522324.1 or WP_090523014.1 or WP_090524449.1 | -
Acetyl-CoA C-acyltransferase (hexanoyl-CoA) (r) | Acetyl-CoA + Hexanoyl-CoA (n-C6:0CoA) <=> 3-Oxooctanoyl-CoA + CoA | cytosol | 2.3.1.9 | WP_090522326.1 or WP_090524147.1 | -
3-hydroxyacyl-CoA dehydrogenase (3-oxooctanoyl-CoA) | 3-Oxooctanoyl-CoA + H+ + NADH <=> (S)-3-Hydroxyoctanoyl-CoA + NAD+ | cytosol | 1.1.1.35 | WP_090519793.1 or WP_090524248.1 | -
3-hydroxyacyl-CoA dehydrogenase (3-oxooctanoyl-CoA) | (S)-3-Hydroxyoctanoyl-CoA + NAD+ => 3-Oxooctanoyl-CoA + H+ + NADH | cytosol | 1.1.1.35 | WP_090522324.1 or WP_090523014.1 or WP_090524449.1 | -
Acetyl-CoA C-acyltransferase (octanoyl-CoA) (r) | Acetyl-CoA + Octanoyl-CoA (n-C8:0CoA) <=> 3-Oxodecanoyl-CoA + CoA | cytosol | 2.3.1.9 | WP_090522326.1 or WP_090524147.1 | -
3-hydroxyacyl-CoA dehydrogenase (3-oxodecanoyl-CoA) | 3-Oxodecanoyl-CoA + H+ + NADH <=> (S)-3-Hydroxydecanoyl-CoA + NAD+ | cytosol | 1.1.1.35 | WP_090519793.1 or WP_090524248.1 | -
3-hydroxyacyl-CoA dehydratase (3-hydroxydecanoyl-CoA) | (S)-3-Hydroxydecanoyl-CoA <=> Trans-Dec-2-enoyl-CoA + H2O | cytosol | 4.2.1.74 | WP_090522005.1 or WP_090522324.1 or WP_090525292.1 or WP_090525764.1 | -
Acyl-CoA dehydrogenase (decanoyl-CoA) | Decanoyl-CoA (n-C10:0CoA) + FAD <=> Trans-Dec-2-enoyl-CoA + FADH2 | cytosol | 1.3.99.3 | WP_090520843.1 or WP_090524151.1 or WP_090524758.1 or WP_090524759.1 | -
3-hydroxyacyl-CoA dehydrogenase (3-oxodecanoyl-CoA) | (S)-3-Hydroxydecanoyl-CoA + NAD+ => 3-Oxodecanoyl-CoA + H+ + NADH | cytosol | 1.1.1.35 | WP_090522324.1 or WP_090523014.1 or WP_090524449.1 | -
Acetyl-CoA C-acyltransferase (dodecanoyl-CoA) (r) | Acetyl-CoA + Dodecanoyl-CoA (n-C12:0CoA) <=> 3-Oxotetradecanoyl-CoA + CoA | cytosol | 2.3.1.9 | WP_090522326.1 or WP_090524147.1 | -
3-hydroxyacyl-CoA dehydrogenase (3-oxotetradecanoyl-CoA) | 3-Oxotetradecanoyl-CoA + H+ + NADH <=> (S)-3-Hydroxytetradecanoyl-CoA + NAD+ | cytosol | 1.1.1.35 | WP_090519793.1 or WP_090524248.1 | -
3-hydroxyacyl-CoA dehydrogenase (3-oxotetradecanoyl-CoA) | (S)-3-Hydroxytetradecanoyl-CoA + NAD+ => 3-Oxotetradecanoyl-CoA + H+ + NADH | cytosol | 1.1.1.35 | WP_090522324.1 or WP_090523014.1 or WP_090524449.1 | -
Acetyl-CoA C-acyltransferase (tetradecanoyl-CoA) (r) | Acetyl-CoA + Tetradecanoyl-CoA (n-C14:0CoA) <=> 3-Oxohexadecanoyl-CoA + CoA | cytosol | 2.3.1.9 | WP_090522326.1 or WP_090524147.1 | -
3-hydroxyacyl-CoA dehydrogenase (3-oxohexadecanoyl-CoA) | 3-Oxohexadecanoyl-CoA + H+ + NADH <=> (S)-3-Hydroxyhexadecanoyl-CoA + NAD+ | cytosol | 1.1.1.35 | WP_090519793.1 or WP_090524248.1 | -
3-hydroxyacyl-CoA dehydrogenase (3-oxohexadecanoyl-CoA) | (S)-3-Hydroxyhexadecanoyl-CoA + NAD+ => 3-Oxohexadecanoyl-CoA + H+ + NADH | cytosol | 1.1.1.35 | WP_090522324.1 or WP_090523014.1 or WP_090524449.1 | -
Acetyl-CoA acyltransferase (hexadecanoyl-CoA), (r) | 3-Oxooctadecanoyl-CoA + CoA <=> Acetyl-CoA + Palmitoyl-CoA (n-C16:0CoA) | cytosol | - | WP_090522326.1 or WP_090524147.1 | -
Acetyl-CoA carboxylase | Acetyl-CoA + ATP + Bicarbonate => ADP + H+ + Malonyl-CoA + Phosphate | cytosol | 6.4.1.2 | WP_090519933.1 and WP_090519935.1 and WP_090520065.1 and WP_090524299.1 | -
Malonyl-CoA-ACP transacylase | Acyl carrier protein + Malonyl-CoA <=> CoA + Malonyl-[acyl-carrier protein] | cytosol | 2.3.1.86 | WP_090522835.1 or (WP_090522829.1 and WP_090522835.1) | -
Fatty acid biosynthesis (n-C12:0) | Acetoacetyl-ACP + 14 H+ + 4 Malonyl-[acyl-carrier protein] + 10 NADPH => 4 Acyl carrier protein + 4 CO2 + Dodecanoyl-ACP (n-C12:0ACP) + 5 H2O + 10 NADP+ | cytosol | - | (WP_090521705.1 and WP_090522776.1 and WP_090522780.1 and WP_090522831.1) or (WP_090521705.1 and WP_090522776.1 and WP_090522831.1 and WP_090524736.1) | -
Acetyl-CoA ACP transacylase | Acyl carrier protein + Acetyl-CoA <=> Acetyl-ACP + CoA | cytosol | 2.3.1.86 | WP_090522780.1 or WP_090523235.1 or WP_090524736.1 | -
Beta-ketoacyl-ACP synthase | Acetyl-ACP + H+ + Malonyl-[acyl-carrier protein] => Acyl carrier protein + Acetoacetyl-ACP + CO2 | cytosol | 2.3.1.86 | WP_090521928.1 or WP_090522780.1 or WP_090523235.1 or WP_090524736.1 | -
Fatty acid biosynthesis (n-C14:0) | Acetoacetyl-ACP + 17 H+ + 5 Malonyl-[acyl-carrier protein] + 12 NADPH => 5 Acyl carrier protein + 5 CO2 + 6 H2O + Myristoyl-ACP (n-C14:0ACP) + 12 NADP+ | cytosol | - | (WP_090521705.1 and WP_090522776.1 and WP_090522780.1 and WP_090522831.1) or (WP_090521705.1 and WP_090522776.1 and WP_090522831.1 and WP_090524736.1) | -
Fatty acid biosynthesis (n-C16:0) | Acetoacetyl-ACP + 20 H+ + 6 Malonyl-[acyl-carrier protein] + 14 NADPH => 6 Acyl carrier protein + 6 CO2 + 7 H2O + 14 NADP+ + Palmitoyl-ACP (n-C16:0ACP) | cytosol | - | (WP_090521705.1 and WP_090522776.1 and WP_090522780.1 and WP_090522831.1) or (WP_090521705.1 and WP_090522776.1 and WP_090522831.1 and WP_090524736.1) | -
3-hydroxy-myristoyl-ACP synthesis | Dodecanoyl-ACP (n-C12:0ACP) + 2 H+ + Malonyl-[acyl-carrier protein] + NADPH => (R)-3-Hydroxytetradecanoyl-[acyl-carrier protein] + Acyl carrier protein + CO2 + NADP+ | cytosol | - | (WP_090522780.1 and WP_090522831.1) or (WP_090522831.1 and WP_090524736.1) | -
Beta-ketoacyl-ACP synthase (2) | Acetyl-CoA + H+ + Malonyl-[acyl-carrier protein] => Acetoacetyl-ACP + CO2 + CoA | cytosol | 2.3.1.180 | WP_090523235.1 or WP_090524736.1 | -
Malonyl-ACP decarboxylase | H+ + Malonyl-[acyl-carrier protein] => Acetyl-ACP + CO2 | cytosol | 4.1.1.87 | WP_090521928.1 or WP_090522780.1 or WP_090523235.1 or WP_090524736.1 | -
Acetyl-CoA C-acyltransferase (decanoyl-CoA) (r) | 3-Oxododecanoyl-CoA + CoA => Acetyl-CoA + Decanoyl-CoA (n-C10:0CoA) | cytosol | 2.3.1.9 | WP_090522326.1 or WP_090524147.1 | -
CDP-Diacylglycerol pyrophostatase (Ecoli) | H2O + 0.02 CDPdiacylglycerol (E coli) => CMP + 2 H+ + 0.02 Phosphatidate (E.coli) | cytosol | - | - | -
CDP-Diacylglycerol synthetase (Ecoli) | CTP + H+ + 0.02 Phosphatidate (E.coli) <=> Diphosphate + 0.02 CDPdiacylglycerol (E coli) | cytosol | - | WP_090523362.1 | -
3-hydroxyacyl-CoA dehydrogenase (3-oxododecanoyl-CoA) | 3-Oxododecanoyl-CoA + H+ + NADH <=> (S)-3-Hydroxydodecanoyl-CoA + NAD+ | cytosol | 1.1.1.35 | WP_090519793.1 or WP_090524248.1 | -
3-hydroxyacyl-CoA dehydrogenase (3-oxododecanoyl-CoA) | (S)-3-Hydroxydodecanoyl-CoA + NAD+ => 3-Oxododecanoyl-CoA + H+ + NADH | cytosol | 1.1.1.35 | WP_090522324.1 or WP_090523014.1 or WP_090524449.1 | -
3-hydroxyacyl-CoA dehydrogenase (3-oxooctadecanoyl-CoA), peroxisomal | 3-Oxooctadecanoyl-CoA + H+ + NADH <=> (S)-3-Hydroxyoctadecanoyl-CoA + NAD+ | cytosol | 1.1.1.35 | WP_090519793.1 or WP_090524248.1 | -
3-hydroxyacyl-CoA dehydrogenase (3-oxooctadecanoyl-CoA) | (S)-3-Hydroxyoctadecanoyl-CoA + NAD+ => 3-Oxooctadecanoyl-CoA + H+ + NADH | cytosol | 1.1.1.35 | WP_090522324.1 or WP_090524449.1 | -

Subsystem: Membrane Lipid Metabolism